# Sulfur relay system - Thermococcus aggregans
KEGG pathway tagg04122
Organism: Thermococcus aggregans (Prokaryotes > Archaea > Methanobacteriota > Thermococcus)
Genes are placed on KEGG's reference pathway by orthology. The organism may not use every step.
Only part of this genome's gene assignments is listed here.
Class: Genetic Information Processing > Folding, sorting and degradation

Ubiquitin and ubiquitin-like proteins (Ubls) are signalling messengers that control many cellular functions, such as cell proliferation, apoptosis, and DNA repair. It is suggested that Ub-protein modification evolved from prokaryotic sulfurtransfer systems. Molybdenum cofactor (Moco) and thiamin are sulfur-containing cofactors whose biosynthesis includes a key sulfur transfer step that uses unique sulfur carrier proteins, MoaD and ThiS. Ubiquitin, MoaD, and ThiS are all structurally related proteins whose C-termini are activated through adenylation by homologous E1-like enzymes. s2T biosynthesis may share similar chemistry with Moco and thiamin synthesis. In Saccharomyces cerevisiae, Urm1 and Uba4 function as part of a ubl protein conjugation system, though they have sequence homology to bacterial sulfur-transfer enzymes and the ability to function in sulfur transfer.

## Genes
moaC (NF865_04980): cyclic pyranopterin monophosphate synthase [K03637; EC 4.6.1.17]
moaA (NF865_06155): GTP 3',8-cyclase [K03639; EC 4.1.99.22]
NF865_03075: ThiF family adenylyltransferase [K21029; EC 2.7.7.80]
